Clusters of the STRING functional association network
Organism: Callithrix jacchus

Williams-Beuren syndrome chromosomal region 28 protein homologue, and u-PAR/Ly-6 domain: F7C427_CALJA, ENSCJAP00000056270, CAPN11, SPACA4, SPATS1
Mixed, incl. Sperm flagellum assembly, and BSD domain: ARMC2, PPP1R2, CLRN3, ANKRD18B, WDR66, CFAP43, CFAP58, BSDC1, CFAP44, CBARP, ENSCJAP00000068083, ENSCJAP00000068241, ENSCJAP00000072280, ENSCJAP00000072549, DZIP1, TTC29, CFAP69, QRICH2, ENSCJAP00000078804
Mixed, incl. Protein-containing complex localization to centriolar satellite, and Sperm axoneme assembly: ARMC2, WDR66, CFAP43, CFAP58, CFAP44, ENSCJAP00000072280, ENSCJAP00000072549, DZIP1, TTC29, CFAP69, QRICH2
Mixed, incl. Response to odorant, and Mucociliary clearance: WDR66, CFAP43, CFAP44, CFAP69, QRICH2
Mixed, incl. BSD domain, and Clarin: CLRN3, ANKRD18B, BSDC1, CBARP, ENSCJAP00000068083, ENSCJAP00000078804
Centriole, and Sperm connecting piece: MCPH1, CEP97, CEP126, CEP89, SPATC1L, CCDC120, CEP63, CEP83, RTTN, KIF27, OFD1, F6R938_CALJA, CCDC68, CEP57, ASPM, CEP76, CEP192, CEP112, NIN, WDR62, CCP110, TSGA10, CEP164, CEP128, POC5, ZNF335, SUN5, CENPJ, SOX30, THG1L, CNTRL, SPICE1, CETN1, CEP170, SFI1, PLK4, PMFBP1, CCDC42, SPATA6, C2CD3, CDK5RAP2, STIL, DEUP1, POC1A, CEP135, FBF1, CEP19, HOOK1, POC1B, CEP120, SCLT1, CEP350, ENSCJAP00000072558, TCP10, CEP104
Mixed, incl. Centriole replication, and Ciliary transition fiber: MCPH1, CEP126, CEP89, CCDC120, CEP63, CEP83, RTTN, KIF27, OFD1, F6R938_CALJA, CCDC68, ASPM, CEP76, CEP192, CEP112, NIN, WDR62, CEP164, CEP128, POC5, ZNF335, CENPJ, CNTRL, SPICE1, CETN1, CEP170, SFI1, PLK4, C2CD3, CDK5RAP2, STIL, POC1A, CEP135, FBF1, CEP19, POC1B, CEP120, SCLT1, CEP350, ENSCJAP00000072558, TCP10
Mixed, incl. Ciliary transition fiber, and Centriolar subdistal appendage: CEP126, CEP89, CCDC120, CEP63, CEP83, RTTN, KIF27, OFD1, CCDC68, CEP76, CEP192, CEP112, NIN, CEP164, CEP128, POC5, CNTRL, SPICE1, CETN1, CEP170, SFI1, PLK4, C2CD3, POC1A, FBF1, CEP19, POC1B, CEP120, SCLT1, CEP350
Centriole replication, and Regulation of centriole replication: CEP126, CEP63, RTTN, CEP76, CEP192, POC5, SPICE1, CETN1, SFI1, PLK4, POC1A, POC1B, CEP120
Regulation of centriole replication, and Ciliary basal body organization: RTTN, CEP76, POC5, SPICE1, POC1B, CEP120
GTP-binding protein, orthogonal bundle domain superfamily, and GNL3L/Grn1 putative GTPase: GNL3L, GNL2, GNL3-2, DDX18, CEP152
Ciliary transition fiber, and Centriolar subdistal appendage: CEP89, CCDC120, CEP83, OFD1, CCDC68, NIN, CEP164, CEP128, CNTRL, CEP170, C2CD3, FBF1, SCLT1
Ciliary transition fiber: CEP89, CEP83, CEP164, FBF1, SCLT1
Centriolar subdistal appendage: CCDC120, CCDC68, NIN, CEP128, CEP170
Mixed, incl. Procentriole replication complex, and Nutrient reservoir activity: MCPH1, F6R938_CALJA, ASPM, WDR62, ZNF335, CENPJ, CDK5RAP2, STIL, CEP135, ENSCJAP00000072558, TCP10
Procentriole replication complex, and Nutrient reservoir activity: MCPH1, ASPM, WDR62, CENPJ, STIL
Mixed, incl. Sperm connecting piece, and Centrosomal protein of 63 kDa: SPATC1L, CEP57, TSGA10, SUN5, SOX30, THG1L, PMFBP1, CCDC42, SPATA6, DEUP1, HOOK1
Sperm connecting piece, and Hook, C-terminal: SPATC1L, SUN5, PMFBP1, CCDC42, SPATA6, HOOK1
Mixed, incl. Protein localization to centrosome, and Epithelial cilium movement involved in determination of left/right asymmetry: KIAA0753, PCM1, PLK2, CEP72, SDCCAG8, CCDC18, CCDC13, BORA, CEP70, ENSCJAP00000065919, ENSCJAP00000071179, CEP131, LOC100391280
Mixed, incl. Intraciliary transport involved in cilium assembly, and First polo-box domain: PCM1, PLK2, CEP72, BORA, CEP70, CEP131
Mixed, incl. ATP-dependent RNA helicase DEAD-box, conserved site, and PUA domain superfamily: CEBPZ, P2RY11, PPAN, NSUN6, PUM3, DDX56, DDX27, RBM28, DDX54, DDX24
Mixed, incl. CBF/Mak21 family, and Pumilio-like repeats: CEBPZ, PUM3, DDX56, RBM28, DDX24
Mixed, incl. Gamma-tubulin complex, and Dpy-30 motif: TOPAZ1, NEDD1, TUBGCP4, TUBGCP6, TCTE3, DYDC1, TUBGCP2, NME5, ETAA1, TUBGCP3, TEX43, TUBG1, TUBG2, LRRC43, H9KY59_CALJA, TECPR1, ENSCJAP00000058049, SH2D4B, MZT1, ENSCJAP00000072043, ENSCJAP00000072333, TUBGCP5, MZT2B, DYDC2
Gamma-tubulin large complex, and Gamma tubulin: NEDD1, TUBGCP4, TUBGCP6, TUBGCP2, ETAA1, TUBGCP3, TUBG1, TUBG2, H9KY59_CALJA, TECPR1, ENSCJAP00000058049, MZT1, ENSCJAP00000072043, ENSCJAP00000072333, TUBGCP5, MZT2B
Gamma-tubulin large complex, and Gamma tubulin: NEDD1, TUBGCP4, TUBGCP6, TUBGCP2, TUBGCP3, TUBG1, TUBG2, H9KY59_CALJA, ENSCJAP00000058049, MZT1, TUBGCP5
Gamma-tubulin complex component protein: TUBGCP4, TUBGCP6, TUBGCP2, TUBGCP3, MZT1, TUBGCP5
Dpy-30 motif, and Protein phosphatase type 1 complex: DYDC1, NME5, TEX43, LRRC43, SH2D4B, DYDC2
Mixed, incl. PACS-1 cytosolic sorting protein, and Repeat in Drosophila CG10860, human KIAA0680 and C. elegans F26H9.2: PACS1, CEP68, WDR37, CNTLN, ERICH5, MRTFB, LRRC45, PHACTR1, ZC3H12A, PACS2, RASGEF1B
Repeat in Drosophila CG10860, human KIAA0680 and C. elegans F26H9.2, and Centriole-centriole cohesion: CEP68, CNTLN, ERICH5, MRTFB, LRRC45, PHACTR1
PACS-1 cytosolic sorting protein, and Rege-1, UBA-like domain: PACS1, WDR37, ZC3H12A, PACS2, RASGEF1B
SNAP receptor activity, and Sec1-like, domain 1: NAPB, STXBP3, STX7, STX1B, SYT1, SCFD1, SEC22A, STX12, STX17, BET1, UNC13D, VTI1B, SNAP29, STX1A, STX16, STX11, VAMP5, STXBP1, SEC22B, NSF, SNAP25, STXBP2, STX5, VAMP2, CPLX2, SNAP23, STX3, VAMP4, GOSR2, VAMP3, NAPG, STX6, YKT6, VAMP8, VTI1A, GOSR1, STX19, ENSCJAP00000072696, NAPA, ENSCJAP00000074726, ENSCJAP00000075531, SNAP47, STX8, STX2, BET1L, ENSCJAP00000078050, VAMP1, STX4
SNAP receptor activity, and NSF attachment protein: NAPB, STXBP3, STX7, STX1B, SYT1, SCFD1, SEC22A, STX12, STX17, BET1, VTI1B, SNAP29, STX1A, STX16, STXBP1, SEC22B, NSF, SNAP25, STX5, VAMP2, CPLX2, SNAP23, STX3, VAMP4, GOSR2, VAMP3, NAPG, STX6, YKT6, VAMP8, VTI1A, GOSR1, ENSCJAP00000072696, NAPA, ENSCJAP00000074726, ENSCJAP00000075531, SNAP47, STX8, STX2, BET1L, VAMP1, STX4
SNAP receptor activity, and NSF attachment protein: NAPB, STX7, SCFD1, SEC22A, STX12, BET1, VTI1B, STX16, SEC22B, NSF, STX5, VAMP4, GOSR2, NAPG, STX6, YKT6, VTI1A, GOSR1, NAPA, ENSCJAP00000075531, STX8, BET1L
Mixed, incl. BET1, SNARE domain, and Snare region anchored in the vesicle membrane C-terminus: SCFD1, SEC22A, BET1, SEC22B, NSF, STX5, GOSR2, GOSR1, NAPA, ENSCJAP00000075531, BET1L
BET1, SNARE domain, and Snare region anchored in the vesicle membrane C-terminus: BET1, SEC22B, STX5, GOSR2, GOSR1, BET1L
Vesicle transport v-SNARE, N-terminal, and Syntaxin/epimorphin, conserved site: STX7, VTI1B, STX16, VAMP4, STX6, YKT6, VTI1A, STX8
Vesicle fusion to plasma membrane, and syntaxin-1 binding: STXBP3, STX1B, SYT1, STX1A, STXBP1, SNAP25, VAMP2, SNAP23, STX3, VAMP3, ENSCJAP00000072696, STX2, VAMP1, STX4
Synaptobrevin/Vesicle-associated membrane protein, and Vesicle fusion to plasma membrane: VAMP2, SNAP23, STX3, VAMP3, STX2, VAMP1
Mixed, incl. Exocytic insertion of neurotransmitter receptor to postsynaptic membrane, and Positive regulation of norepinephrine secretion: STX1B, SYT1, STX1A, STXBP1, SNAP25, ENSCJAP00000072696
Mixed, incl. syntaxin-3 binding, and Granuloma formation: UNC13D, STX11, VAMP5, STXBP2, STX19, ENSCJAP00000078050
